Oxidative Phosphorylation in Cruoricaptor ignavus DSM 25479
Subsystem of EMBL GEMs Cruoricaptor ignavus DSM 25479, a genome-scale metabolic model of Cruoricaptor ignavus DSM 25479. It holds 3 reactions and 6 genes.
The model file names no subsystems; reactions are grouped by the subsystem or pathway that their identifiers have in BiGG, VMH, KEGG or MetaCyc, so a group may be only a fragment of its pathway.

reaction | equation | compartment | EC | gene rule | PMID
Pyruvate oxidase | H2O + Pyruvate + Ubiquinone-8 => Acetate + CO2 + Ubiquinol-8 | cytosol | - | WP_073178662.1 | -
Thioredoxin reductase (NADPH) | H+ + Nicotinamide adenine dinucleotide phosphate - reduced + Oxidized thioredoxin => Nicotinamide adenine dinucleotide phosphate + Reduced thioredoxin | cytosol | 1.8.1.9 | WP_073177111.1 or WP_073177170.1 or WP_073179671.1 or WP_073180363.1 or (WP_073180363.1 and WP_073180497.1) | -
Thiosulfate Dehydrogenase ubiquinone 8  periplasm | Ubiquinol-8 [cytosol] + 2 H+ [periplasm] + Thiosulfate [periplasm] => 2 H+ [cytosol] + Ubiquinone-8 [cytosol] + Hydrogen sulfide [periplasm] + Sulfite [periplasm] | several | - | - | -

Genes: WP_073178662.1, WP_073177111.1, WP_073177170.1, WP_073179671.1, WP_073180363.1, WP_073180497.1